GMP biosynthesis in Faecalicatena contorta

Class: Purine metabolism. Proteins placed by automatic annotation (unreviewed entries).

Sub-pathway: GMP from XMP (L-Gln route)
Step 1 of 1: GMP synthase (glutamine-hydrolyzing) (EC 6.3.5.2). Genes: guaA (SAMN05216529_10410, A0A315ZXB9)
  XMP + L-glutamine + ATP + H2O = GMP + L-glutamate + AMP + diphosphate + 2 H(+) [RHEA:11680]

Not placed at a step:
Other members. Genes: SAMN05216529_10990 (A0A315ZUD4)
